Organism: Helianthus annuus
Source: MapMan bin assignment (PLAZA 5.0)

Genes assigned to this bin (1):
- HanXRQChr14g0433581

MapMan bin: RNA processing > pre-mRNA splicing > U12-type-intron-specific minor spliceosome > U11/U12 small nuclear ribonucleoprotein particle (snRNP) > protein factor (U11/U12-20K)
Identifier: 16.2.4.2.1
Parent bin: RNA processing > pre-mRNA splicing > U12-type-intron-specific minor spliceosome > U11/U12 small nuclear ribonucleoprotein particle (snRNP)
